L-lysine biosynthesis via AAA pathway in Algoriphagus aquaeductus

Class: Amino-acid biosynthesis. Proteins placed by automatic annotation (unreviewed entries).

Sub-pathway: L-lysine from L-alpha-aminoadipate (fungal route)
Step 3 of 3: saccharopine dehydrogenase (NAD(+), L-lysine-forming) (EC 1.5.1.7). Genes: CLV31_10239 (A0A326RXE2)
  L-saccharopine + NAD(+) + H2O = L-lysine + 2-oxoglutarate + NADH + H(+) [RHEA:12440]
